Oxidative phosphorylation in Sulfurospirillum halorespirans DSM 13726

Class: Energy metabolism. Proteins placed by automatic annotation (unreviewed entries).

Member: cytochrome-c oxidase (EC 7.1.1.9). Genes: SHALO_2387 (A0A1D7TMD7)
  4 Fe(II)-[cytochrome c] + O2 + 8 H(+)(in) = 4 Fe(III)-[cytochrome c] + 2 H2O + 4 H(+)(out) [RHEA:11436]
Other members. Genes: SHALO_2384 (A0A1D7TMK9)
